Protein biosynthesis > organelle machinery > plastidial ribosome > large ribosomal subunit proteome > component psRPL28
Quercus lobata, MapMan bin assignment (PLAZA 5.0)

Identifier: 17.7.2.1.24
Parent bin: Protein biosynthesis > organelle machinery > plastidial ribosome > large ribosomal subunit proteome

Genes assigned to this bin (1):
- PRPL28 (Ribosomal L28 family)
